Peptidoglycan recycling in Klebsiella aerogenes KCTC 2190

Class: Cell wall biogenesis. Proteins placed by automatic annotation (unreviewed entries).

Member: N-acetylglucosamine kinase (EC 2.7.1.59). Genes: nagK (EAE_16505, A0A0H3FZC5)
  N-acetyl-D-glucosamine + ATP = N-acetyl-D-glucosamine 6-phosphate + ADP + H(+) [RHEA:17417]
Member: anhydro-N-acetylmuramic acid kinase (EC 2.7.1.170). Genes: anmK (EAE_17880, A0A0H3FS52)
  1,6-anhydro-N-acetyl-beta-muramate + ATP + H2O = N-acetyl-D-muramate 6-phosphate + ADP + H(+) [RHEA:24952]
Member: N-acetylmuramic acid 6-phosphate etherase (EC 4.2.1.126). Genes: murQ (EAE_06710, A0A0H3FNG5)
  N-acetyl-D-muramate 6-phosphate + H2O = N-acetyl-D-glucosamine 6-phosphate + (R)-lactate [RHEA:26410]
Member: UDP-N-acetylmuramate L-alanyl-gamma-D-glutamyl-meso-2,6-diaminoheptanedioate ligase (EC 6.3.2.45). Genes: mpl (EAE_09585, A0A0H3FVI1)
  UDP-N-acetyl-alpha-D-muramate + L-alanyl-gamma-D-glutamyl-meso-2,6-diaminopimelate + ATP = UDP-N-acetyl-alpha-D-muramoyl-L-alanyl-gamma-D-glutamyl-meso-2,6-diaminopimelate + ADP + phosphate + H(+) [RHEA:29563]
Other members. Genes: nagZ (EAE_16440, A0A0H3FUA9)
